Organism: Talaromyces islandicus. Proteins placed by automatic annotation (unreviewed entries).

Sub-pathway: L-homocysteine from S-adenosyl-L-homocysteine
Step 1 of 1: adenosylhomocysteinase (EC 3.13.2.1). Genes: PISL3812_02248 (A0A0U1LPN3)
  S-adenosyl-L-homocysteine + H2O = L-homocysteine + adenosine [RHEA:21708]

Pathway: L-homocysteine biosynthesis (amino-acid biosynthesis) in Talaromyces islandicus.
